MapMan bin: RNA processing > RNA modification > N6-threonylcarbamoylation > KEOPS/EKC threonylcarbamoyl-AMP synthase complex > component BUD32
Species: Chenopodium quinoa
Database: MapMan bin assignment (PLAZA 5.0)
Identifier: 16.5.2.2.2
Parent bin: RNA processing > RNA modification > N6-threonylcarbamoylation > KEOPS/EKC threonylcarbamoyl-AMP synthase complex

Genes assigned to this bin (2):
- AUR62012543
- AUR62032312
